Pathway: Platelet activation - Orcinus orca (killer whale)
KEGG pathway oor04611
Organism: Orcinus orca (killer whale) (Eukaryotes > Animals > Mammals > Artiodactyla)
Genes are placed on KEGG's reference pathway by orthology. The organism may not use every step.
Class: Organismal Systems > Immune system

## Interactions and regulation (reference wiring, genes placed by orthology)
* Thromboxane A2 activates TBXA2R.
* TBXA2R activates GNA13 and 101279781 [GNAQ].
* GNA13 activates ARHGEF1/ARHGEF12.
* ARHGEF1/ARHGEF12 activates RHOA.
* RHOA activates ROCK1/ROCK2.
* ROCK1/ROCK2 activates PPP1CB group (PPP1CB, PPP1CA, PPP1CC, PPP1R12A, 125962845 [PPP1R12A]) by phosphorylation.
* PPP1CB group activates 101289494 [MYL12]/101290058 [MYL12] by dephosphorylation.
* 101279781 [GNAQ] activates PLCB1 group (PLCB1, PLCB4, PLCB3, PLCB2).
* PLCB1 group activates D-myo-Inositol 1,4,5-trisphosphate and Diacylglycerol.
* D-myo-Inositol 1,4,5-trisphosphate activates ITPR1/ITPR2/ITPR3.
* Diacylglycerol activates PRKCZ/PRKCI and RASGRP1/RASGRP2.
* RASGRP1/RASGRP2 activates RAP1A/RAP1B.
* RASGRP1/RASGRP2 indirectly activates PLA2G4F group (PLA2G4F, PLA2G4E, PLA2G4A, PLA2G4D, PLA2G4B).
* RAP1A/RAP1B activates APBB1IP.
* APBB1IP activates TLN1/TLN2.
* TLN1/TLN2 activates ITGA2B/ITGB3.
* ITGA2B/ITGB3 activates GNA13.
* ITGA2B/ITGB3 binds FGA/FGB/FGG.
* GNA13 activates SRC.
* SRC activates ARHGAP35 by phosphorylation.
* ARHGAP35 inhibits RHOA.
* PLA2G4F group activates Arachidonate.
* PRKCZ/PRKCI activates RAP1A/RAP1B.
* F2 activates F2R/F2RL3.
* F2R/F2RL3 activates GNA13 and 101279781 [GNAQ].
* ATP activates P2RX1.
* STIM1 indirectly activates ORAI1.
* ADP activates P2RX1, P2RY1 and P2RY12.
* P2RY1 activates 101279781 [GNAQ].
* P2RY12 activates GNAI1/GNAI2/GNAI3.
* GNAI1/GNAI2/GNAI3 activates PIK3CG/PIK3R5/PIK3R6.
* GNAI1/GNAI2/GNAI3 inhibits ADCY1 group (ADCY1, ADCY2, ADCY3, ADCY4, ADCY5, ADCY6, ADCY7, ADCY8, ADCY9).
* ADCY1 group activates 3',5'-Cyclic AMP.
* 3',5'-Cyclic AMP inhibits ITPR1/ITPR2/ITPR3.
* 3',5'-Cyclic AMP activates PRKACA/PRKACB.
* PRKACA/PRKACB activates VASP by phosphorylation.
* VASP activates ACTG1/ACTB.
* ACTG1/ACTB activates ITGA2B/ITGB3.
* Calcium cation activates MYLK4 group (MYLK4, MYLK, MYLK3, MYLK2) and RASGRP1/RASGRP2.
* MYLK4 group activates 101289494 [MYL12]/101290058 [MYL12] by phosphorylation.
* FERMT3 activates ITGA2B/ITGB3.
* COL1A1/COL1A2/COL3A1 activates GP6 and ITGA2/ITGB1.
* GP6 binds LYN, FYN and FCER1G.
* FCER1G binds SYK.
* FCER1G activates PIK3CA group (PIK3CA, PIK3CD, PIK3CB, PIK3R3, PIK3R2, PIK3R1).
* PIK3CA group indirectly activates the complex of LCP2 + BTK + PLCG2 and AKT2/AKT1/AKT3.
* AKT2/AKT1/AKT3 activates NOS3 by phosphorylation.
* NOS3 activates Nitric oxide.
* Nitric oxide activates GUCY1A2 group (GUCY1A2, GUCY1A1, GUCY1B1, 101284510 [GUCY1B]).
* GUCY1A2 group activates 3',5'-Cyclic GMP.
* 3',5'-Cyclic GMP activates PRKG1/PRKG2.
* PRKG1/PRKG2 activates MAPK13 group (MAPK13, MAPK14, 101287579 [P38], 101287833 [P38]).
* MAPK13 group activates MAPK1/MAPK3.
* MAPK1/MAPK3 indirectly activates PLA2G4F group.
* FYN activates FCER1G by phosphorylation.
* LYN activates FCER1G by phosphorylation.
* ITGA2/ITGB1 activates PIK3CA group.
* Prostaglandin I2 activates PTGIR.
* PTGIR activates 101282939 [GNAS]/101286834 [GNAS].
* 101282939 [GNAS]/101286834 [GNAS] activates ADCY1 group.
* Phosphatidylinositol-3,4,5-trisphosphate activates RASGRP1/RASGRP2 and AKT2/AKT1/AKT3.
* SYK activates PLCG2.
* PLCG2 activates D-myo-Inositol 1,4,5-trisphosphate and Diacylglycerol.
* ADAMTS13 inhibits VWF.
* VWF activates the complex of GP1BA + GP1BB + GP9 + GP5.
* The complex of GP1BA + GP1BB + GP9 + GP5 binds LYN.
* The complex of GP1BA + GP1BB + GP9 + GP5 activates PIK3CA group.
* PTGS1 activates Prostaglandin H2 and Prostaglandin G2.
* TBXAS1 activates Thromboxane A2.

## Genes
* PTGS1 (101274585): prostaglandin G/H synthase 1 isoform X1 [K00509; EC 1.14.99.1]
* MYLK4 (101275794): myosin light chain kinase family member 4 [K00907; EC 2.7.11.18]
* MYLK (101282343): myosin light chain kinase, smooth muscle isoform X4 [K00907; EC 2.7.11.18]
* MYLK3 (101287286): myosin light chain kinase 3 isoform X2 [K00907; EC 2.7.11.18]
* MYLK2 (101289244): myosin light chain kinase 2, skeletal/cardiac muscle [K00907; EC 2.7.11.18]
* PIK3CA (101278075): phosphatidylinositol 4,5-bisphosphate 3-kinase catalytic subunit alpha isoform [K00922; EC 2.7.1.153]
* PIK3CD (101278974): phosphatidylinositol 4,5-bisphosphate 3-kinase catalytic subunit delta isoform isoform X2 [K00922; EC 2.7.1.153]
* PIK3CB (101283011): phosphatidylinositol 4,5-bisphosphate 3-kinase catalytic subunit beta isoform isoform X1 [K00922; EC 2.7.1.153]
* F2 (101289120): prothrombin [K01313; EC 3.4.21.5]
* TBXAS1 (101279392): thromboxane-A synthase isoform X1 [K01832; EC 5.3.99.5]
* PIK3R3 (101277568): phosphatidylinositol 3-kinase regulatory subunit gamma isoform X1 [K02649]
* PIK3R2 (101281352): phosphatidylinositol 3-kinase regulatory subunit beta isoform X2 [K02649]
* PIK3R1 (101285437): phosphatidylinositol 3-kinase regulatory subunit alpha isoform X1 [K02649]
* VWF (101277710): von Willebrand factor isoform X1 [K03900]
* FGA (101277878): fibrinogen alpha chain [K03903]
* FGB (101277474): fibrinogen beta chain isoform X2 [K03904]
* FGG (101278122): fibrinogen gamma chain isoform X1 [K03905]
* F2R (101278325): proteinase-activated receptor 1 isoform X1 [K03914]
* F2RL3 (101269646): proteinase-activated receptor 4 [K04236]
* PTGIR (101279716): prostacyclin receptor [K04263]
* TBXA2R (101274661): thromboxane A2 receptor isoform X1 [K04264]
* P2RY1 (101284140): P2Y purinoceptor 1 [K04270]
* P2RY12 (101283256): P2Y purinoceptor 12 [K04298]
* PRKACA (101272376): cAMP-dependent protein kinase catalytic subunit alpha [K04345; EC 2.7.11.11]
* PRKACB (101273911): cAMP-dependent protein kinase catalytic subunit beta isoform X1 [K04345; EC 2.7.11.11]
* RASGRP1 (101284173): RAS guanyl-releasing protein 1 [K04350]
* RAP1A (101287340): ras-related protein Rap-1A isoform X1 [K04353]
* MAPK1 (101273287): mitogen-activated protein kinase 1 isoform X1 [K04371; EC 2.7.11.24]
* MAPK3 (101289394): mitogen-activated protein kinase 3 [K04371; EC 2.7.11.24]
* MAPK13 (101269212): mitogen-activated protein kinase 13 isoform X7 [K04441; EC 2.7.11.24]
* MAPK14 (101269458): mitogen-activated protein kinase 14 isoform X1 [K04441; EC 2.7.11.24]
* 101287579: mitogen-activated protein kinase 12 isoform X6 [K04441; EC 2.7.11.24]
* 101287833: mitogen-activated protein kinase 11 isoform X5 [K04441; EC 2.7.11.24]
* AKT2 (101272095): RAC-beta serine/threonine-protein kinase isoform X1 [K04456; EC 2.7.11.1]
* AKT1 (101273316): RAC-alpha serine/threonine-protein kinase isoform X2 [K04456; EC 2.7.11.1]
* AKT3 (101288103): RAC-gamma serine/threonine-protein kinase isoform X2 [K04456; EC 2.7.11.1]
* RHOA (101273830): transforming protein RhoA [K04513]
* ROCK1 (101278979): rho-associated protein kinase 1 isoform X1 [K04514; EC 2.7.11.39]
* GNAI1 (101271719): guanine nucleotide-binding protein G(i) subunit alpha-1 [K04630]
* GNAI2 (101276500): guanine nucleotide-binding protein G(i) subunit alpha-2 [K04630]
* GNAI3 (101277471): guanine nucleotide-binding protein G(i) subunit alpha-3 [K04630]
* 101282939: guanine nucleotide-binding protein G(s) subunit alpha [K04632]
* 101286834: guanine nucleotide-binding protein G(s) subunit alpha [K04632]
* 101279781: guanine nucleotide-binding protein G(q) subunit alpha [K04634]
* GNA13 (101277931): guanine nucleotide-binding protein subunit alpha-13 [K04639]
* ITPR1 (101282737): inositol 1,4,5-trisphosphate receptor type 1 isoform X2 [K04958]
* ITPR2 (101281155): inositol 1,4,5-trisphosphate receptor type 2 isoform X1 [K04959]
* ITPR3 (101280894): inositol 1,4,5-trisphosphate receptor type 3 isoform X1 [K04960]
* P2RX1 (101273602): P2X purinoceptor 1 [K05215]
* ACTG1 (101271282): actin, cytoplasmic 2 [K05692]
* ACTB (101277826): actin, cytoplasmic 1 [K05692]
* FYN (101279266): tyrosine-protein kinase Fyn isoform X2 [K05703; EC 2.7.10.2]
* SRC (101275089): proto-oncogene tyrosine-protein kinase Src isoform X3 [K05704; EC 2.7.10.2]
* ITGB1 (101283510): integrin beta-1 isoform X1 [K05719]
* ARHGAP35 (101277261): rho GTPase-activating protein 35 isoform X1 [K05732]
* LYN (101280666): tyrosine-protein kinase Lyn isoform X2 [K05854; EC 2.7.10.2]
* SYK (101281971): tyrosine-protein kinase SYK isoform X1 [K05855; EC 2.7.10.2]
* PLCB1 (101270548): 1-phosphatidylinositol 4,5-bisphosphate phosphodiesterase beta-1 isoform X1 [K05858; EC 3.1.4.11]
* PLCB4 (101270961): 1-phosphatidylinositol 4,5-bisphosphate phosphodiesterase beta-4 isoform X1 [K05858; EC 3.1.4.11]
* PLCB3 (101274558): 1-phosphatidylinositol 4,5-bisphosphate phosphodiesterase beta-3 isoform X1 [K05858; EC 3.1.4.11]
* PLCB2 (101281417): 1-phosphatidylinositol 4,5-bisphosphate phosphodiesterase beta-2 isoform X9 [K05858; EC 3.1.4.11]
* PLCG2 (101285216): 1-phosphatidylinositol 4,5-bisphosphate phosphodiesterase gamma-2 [K05859; EC 3.1.4.11]
* PRKCI (101287805): protein kinase C iota type isoform X1 [K06069; EC 2.7.11.13]
* COL1A1 (101278764): collagen alpha-1(I) chain [K06236]
* COL1A2 (101289458): collagen alpha-2(I) chain [K06236]
* GP5 (101285973): platelet glycoprotein V [K06260]
* GP1BA (101285921): platelet glycoprotein Ib alpha chain [K06261]
* GP1BB (105748300): platelet glycoprotein Ib beta chain [K06262]
* GP9 (101287351): platelet glycoprotein IX isoform X2 [K06263]
* GP6 (101278446): platelet glycoprotein VI isoform X1 [K06264]
* PPP1CB (101280558): serine/threonine-protein phosphatase PP1-beta catalytic subunit [K06269; EC 3.1.3.16]
* PPP1CA (101285623): serine/threonine-protein phosphatase PP1-alpha catalytic subunit [K06269; EC 3.1.3.16]
* PPP1CC (101286983): serine/threonine-protein phosphatase PP1-gamma catalytic subunit [K06269; EC 3.1.3.16]
* PPP1R12A (101279306): protein phosphatase 1 regulatory subunit 12A isoform X5 [K06270]
* 125962845: protein phosphatase 1 regulatory subunit 12A [K06270]
* TLN1 (101271674): talin [K06271]
* TLN2 (101282992): talin [K06271]
* VASP (101285857): vasodilator-stimulated phosphoprotein isoform X1 [K06274]
* ITGA2B (101276321): integrin alpha-IIb isoform X2 [K06476]
* ITGA2 (101282448): integrin alpha-2 [K06481]
* ITGB3 (101275188): integrin beta-3 [K06493]
* LCP2 (101274029): lymphocyte cytosolic protein 2 isoform X1 [K07361]
* BTK (101282522): tyrosine-protein kinase BTK isoform X2 [K07370; EC 2.7.10.2]
* PRKG1 (101279276): cGMP-dependent protein kinase 1 isoform X1 [K07376; EC 2.7.11.12]
* ARHGEF12 (101272295): rho guanine nucleotide exchange factor 12 isoform X1 [K07532]
* RAP1B (101284281): ras-related protein Rap-1b [K07836]
* FCER1G (101277161): high affinity immunoglobulin epsilon receptor subunit gamma [K07983]
* ADCY1 (101278368): adenylate cyclase type 1 isoform X1 [K08041; EC 4.6.1.1]
* ADCY2 (101286207): adenylate cyclase type 2 [K08042; EC 4.6.1.1]
* ADCY3 (101283651): adenylate cyclase type 3 isoform X1 [K08043; EC 4.6.1.1]
* ADCY4 (101289858): adenylate cyclase type 4 isoform X2 [K08044; EC 4.6.1.1]
* ADCY5 (101283178): adenylate cyclase type 5 isoform X2 [K08045; EC 4.6.1.1]
* ADCY6 (101273023): adenylate cyclase type 6 isoform X1 [K08046; EC 4.6.1.1]
* ADCY7 (101273592): adenylate cyclase type 7 isoform X1 [K08047; EC 4.6.1.1]
* ADCY8 (101273171): adenylate cyclase type 8 isoform X1 [K08048; EC 4.6.1.1]
* ADCY9 (101281654): adenylate cyclase type 9 [K08049; EC 4.6.1.1]
* SNAP23 (101288585): synaptosomal-associated protein 23 [K08508]
* VAMP8 (101285180): vesicle-associated membrane protein 8 [K08512]
* ADAMTS13 (101281877): A disintegrin and metalloproteinase with thrombospondin motifs 13 isoform X2 [K08627; EC 3.4.24.87]
* GUCY1A2 (101275975): guanylate cyclase soluble subunit alpha-2 [K12318; EC 4.6.1.2]
* GUCY1A1 (101279277): guanylate cyclase soluble subunit alpha-1 [K12318; EC 4.6.1.2]
* GUCY1B1 (101279031): guanylate cyclase soluble subunit beta-1 [K12319; EC 4.6.1.2]
* 101284510: LOW QUALITY PROTEIN: guanylate cyclase soluble subunit beta-2-like [K12319; EC 4.6.1.2]
* ARHGEF1 (101279717): rho guanine nucleotide exchange factor 1 isoform X1 [K12330]
* RASGRP2 (101278371): RAS guanyl-releasing protein 2 isoform X4 [K12361]
* 101289494: myosin regulatory light chain 12 [K12757]
* 101290058: myosin regulatory light chain 12 [K12757]
* NOS3 (101280520): nitric oxide synthase, endothelial [K13242; EC 1.14.13.39]
* ORAI1 (101279655): calcium release-activated calcium channel protein 1 [K16056]
* STIM1 (101285975): stromal interaction molecule 1 isoform X3 [K16059]
* PLA2G4F (101269805): cytosolic phospholipase A2 zeta [K16342; EC 3.1.1.4]
* PLA2G4E (101270052): cytosolic phospholipase A2 epsilon isoform X1 [K16342; EC 3.1.1.4]
* PLA2G4A (101270543): cytosolic phospholipase A2 isoform X1 [K16342; EC 3.1.1.4]
* PLA2G4D (101286206): cytosolic phospholipase A2 delta isoform X1 [K16342; EC 3.1.1.4]
* PLA2G4B (117195357): cytosolic phospholipase A2 beta isoform X1 [K16342; EC 3.1.1.4]
* FERMT3 (101271564): kindlin 3 [K17084]
* ROCK2 (101289250): rho-associated protein kinase 2 [K17388; EC 2.7.11.39]
* APBB1IP (101277113): amyloid beta A4 precursor protein-binding family B member 1-interacting protein [K17704]
* PRKCZ (101283233): protein kinase C zeta type isoform X3 [K18952; EC 2.7.11.13]
* PRKG2 (101280012): cGMP-dependent protein kinase 2 [K19477; EC 2.7.11.12]
* COL3A1 (101288838): collagen alpha-1(III) chain [K19720]
* PIK3CG (101281782): phosphatidylinositol 4,5-bisphosphate 3-kinase catalytic subunit gamma isoform isoform X1 [K21289; EC 2.7.1.153]
* PIK3R5 (101275667): phosphoinositide 3-kinase regulatory subunit 5 isoform X1 [K21290]
* PIK3R6 (101275916): phosphoinositide 3-kinase regulatory subunit 6 isoform X1 [K21290]
